# Galactose metabolism - Mannheimia glucosida
KEGG pathway mglu00052
Organism: Mannheimia glucosida (Prokaryotes > Bacteria > other Gammaproteobacteria > Mannheimia)
Genes are placed on KEGG's reference pathway by orthology. The organism may not use every step.
Only part of this genome's gene assignments is listed here.
Class: Metabolism > Carbohydrate metabolism

[Galactose degradation, Leloir pathway, galactose => alpha-D-glucose-1P (module M00632, partly present)]
Step 1: D-Galactose => alpha-D-Galactose. Reaction R10619.
Step 2: alpha-D-Galactose => alpha-D-Galactose 1-phosphate. ATP + alpha-D-Galactose <=> ADP + alpha-D-Galactose 1-phosphate (R01092, EC 2.7.1.6). Catalysed by galactokinase: galK (ACJ7Z2_05835).
Step 3: alpha-D-Galactose 1-phosphate + UDP-glucose <=> UDP-alpha-D-galactose + D-Glucose 1-phosphate. Reaction R00955.
Step 4: UDP-alpha-D-galactose <=> UDP-glucose. UDP-glucose <=> UDP-alpha-D-galactose (R00291, EC 5.1.3.2). Catalysed by UDP-glucose 4-epimerase: galE (ACJ7Z2_05365).

[Further reactions]
  D-Tagatose 6-phosphate <=> D-Tagatose 1,6-bisphosphate. D-Tagatose 6-phosphate + ATP <=> D-Tagatose 1,6-bisphosphate + ADP (R03236, EC 2.7.1.11). Catalysed by 6-phosphofructokinase 1: pfkA (ACJ7Z2_09550).
  D-Tagatose 6-phosphate <=> D-Tagatose 1,6-bisphosphate. CTP + D-Tagatose 6-phosphate <=> CDP + D-Tagatose 1,6-bisphosphate (R03237, EC 2.7.1.11). Catalysed by 6-phosphofructokinase 1: pfkA.
  D-Tagatose 6-phosphate <=> D-Tagatose 1,6-bisphosphate. UTP + D-Tagatose 6-phosphate <=> UDP + D-Tagatose 1,6-bisphosphate (R03238, EC 2.7.1.11). Catalysed by 6-phosphofructokinase 1: pfkA.
  D-Tagatose 6-phosphate <=> D-Tagatose 1,6-bisphosphate. ITP + D-Tagatose 6-phosphate <=> IDP + D-Tagatose 1,6-bisphosphate (R03239, EC 2.7.1.11). Catalysed by 6-phosphofructokinase 1: pfkA.

[Modules complete in this genome]
  UDP-Gal biosynthesis, Gal => UDP-Gal (M00554)
  UDP-Galf biosynthesis, UDP-Glc => UDP-Galf (M01004)
